EMBL GEMs Geofilum rubicundum JCM 15548: TCA cycle
Organism: Geofilum rubicundum JCM 15548
3 reactions and 8 genes.
The model file names no subsystems; reactions are grouped by the subsystem or pathway that their identifiers have in BiGG, VMH, KEGG or MetaCyc, so a group may be only a fragment of its pathway.

- ATP + Bicarbonate + Pyruvate => ADP + H+ + Oxaloacetate + Phosphate in the cytosol. Pyruvate carboxylase (EC 6.4.1.1), encoded by WP_062122080.1 or WP_062125139.1 or WP_062128581.1 or (WP_062125143.1 and WP_062126287.1).
- Nicotinamide adenine dinucleotide + Dihydrolipoamide => H+ + Nicotinamide adenine dinucleotide - reduced + Lipoamide in the cytosol. Pyruvate dehydrogenase (dihydrolipoamide dehydrogenase) reversible (EC 1.8.1.4), encoded by WP_062127004.1 or WP_062127723.1.
- 2-Oxoglutarate + H+ + Lipoamide <=> CO2 + S Succinyldihydrolipoamide in the cytosol. Oxoglutarate dehydrogenase (lipoamide) (EC 1.2.4.2), encoded by WP_062127138.1.

Genes: WP_062127138.1, WP_062122080.1, WP_062125139.1, WP_062128581.1, WP_062125143.1, WP_062126287.1, WP_062127004.1, WP_062127723.1